AGORA2 Turicibacter sanguinis ERR1022367: NAD metabolism
Organism: Turicibacter sanguinis ERR1022367
11 reactions and 7 genes.

reaction | equation | compartment | EC | gene rule | PMID
NADK: NAD Kinase | ATP + Nicotinamide adenine dinucleotide → ADP + proton + Nicotinamide adenine dinucleotide phosphate | cytosol | 2.7.1.23 | ERR1022367.contigs.RAST.CDS.501 | -
NADK2: NAD kinase (dTTP) | dTTP + Nicotinamide adenine dinucleotide → dTDP + proton + Nicotinamide adenine dinucleotide phosphate | cytosol | 2.7.1.23 | ERR1022367.contigs.RAST.CDS.501 | -
PNP: Purine-Nucleoside Phosphorylase | hydrogenphosphate + N-Ribosylnicotinamide ⇌ proton + Nicotinamide + alpha-D-Ribose 1-phosphate | cytosol | 2.4.2.-, 2.4.2.1 | ERR1022367.contigs.RAST.CDS.2403 | -
NNAM: nicotinamidase | Water + Nicotinamide → Nicotinate + Ammonium | cytosol | 3.5.1.19 | ERR1022367.contigs.RAST.CDS.1402 | -
NAPRT: NAPRTase | proton + Nicotinate + 5-Phospho-alpha-D-ribose 1-diphosphate → Nicotinate D-ribonucleotide + Diphosphate | cytosol | 2.4.2.11 | ERR1022367.contigs.RAST.CDS.1403 | -
NNATr: Nicotinate-Nucleotide Adenylyltransferase | ATP + proton + Nicotinate D-ribonucleotide → Deamino-NAD+ + Diphosphate | cytosol | 2.7.7.1, 2.7.7.18 | ERR1022367.contigs.RAST.CDS.1360 | -
NADS1: NAD synthase (nh3) | ATP + Deamino-NAD+ + Ammonium → AMP + proton + Nicotinamide adenine dinucleotide + Diphosphate | cytosol | 6.3.1.5, 6.3.5.1 | ERR1022367.contigs.RAST.CDS.1359 | -
NADS2: NAD Synthase (Glutamine-Hydrolysing) | ATP + Deamino-NAD+ + L-glutamine + Water → AMP + L-glutamate + proton + Nicotinamide adenine dinucleotide + Diphosphate | cytosol | 6.3.5.1 | ERR1022367.contigs.RAST.CDS.1359 | -
NNDMBRT: Nicotinate-nucleotide dimethylbenzimidazole phosphoribosyltransferase | 5,6-Dimethylbenzimidazole + Nicotinate D-ribonucleotide → N1-(5-Phospho-alpha-D-ribosyl)-5,6-dimethylbenzimidazole + proton + Nicotinate | cytosol | 2.4.2.21 | - | -
NP1_r: nucleotide phosphatase | proton + Nicotinate + alpha-D-Ribose 1-phosphate ⇌ Nicotinate D-ribonucleoside + hydrogenphosphate | cytosol | 2.4.2.1 | ERR1022367.contigs.RAST.CDS.2403 | -
NT5C: Nicotinate D-Ribonucleotide Phosphohydrolase | Water + Nicotinate D-ribonucleotide → Nicotinate D-ribonucleoside + hydrogenphosphate | cytosol | 3.1.3.-, 3.1.3.5 | ERR1022367.contigs.RAST.CDS.178 | -

Genes: ERR1022367.contigs.RAST.CDS.501, ERR1022367.contigs.RAST.CDS.1359, ERR1022367.contigs.RAST.CDS.1403, ERR1022367.contigs.RAST.CDS.1402, ERR1022367.contigs.RAST.CDS.1360, ERR1022367.contigs.RAST.CDS.2403, ERR1022367.contigs.RAST.CDS.178